Organism: Sphingobacterium alkalisoli. Proteins placed by automatic annotation (unreviewed entries).

Sub-pathway: IMP from 5-formamido-1-(5-phospho-D-ribosyl)imidazole-4-carboxamide
Step 1 of 1: IMP cyclohydrolase (EC 3.5.4.10); phosphoribosylaminoimidazolecarboxamide formyltransferase (EC 2.1.2.3). Genes: purH (FAZ19_12725, A0A4U0H2W7)
  IMP + H2O = 5-formamido-1-(5-phospho-D-ribosyl)imidazole-4-carboxamide [RHEA:18445]
  (6R)-10-formyltetrahydrofolate + 5-amino-1-(5-phospho-beta-D-ribosyl)imidazole-4-carboxamide = 5-formamido-1-(5-phospho-D-ribosyl)imidazole-4-carboxamide + (6S)-5,6,7,8-tetrahydrofolate [RHEA:22192]

Sub-pathway: N(1)-(5-phospho-D-ribosyl)glycinamide from 5-phospho-alpha-D-ribose 1-diphosphate
Step 2 of 2: phosphoribosylamine--glycine ligase (EC 6.3.4.13). Genes: purD (FAZ19_00990, A0A4U0H7T5)
  5-phospho-beta-D-ribosylamine + glycine + ATP = N(1)-(5-phospho-beta-D-ribosyl)glycinamide + ADP + phosphate + H(+) [RHEA:17453]

Sub-pathway: N(2)-formyl-N(1)-(5-phospho-D-ribosyl)glycinamide from N(1)-(5-phospho-D-ribosyl)glycinamide (10-formyl THF route)
Step 1 of 1: phosphoribosylglycinamide formyltransferase 1 (EC 2.1.2.2). Genes: purN (FAZ19_12720, A0A4V6WF59)
  N(1)-(5-phospho-beta-D-ribosyl)glycinamide + (6R)-10-formyltetrahydrofolate = N(2)-formyl-N(1)-(5-phospho-beta-D-ribosyl)glycinamide + (6S)-5,6,7,8-tetrahydrofolate + H(+) [RHEA:15053]

Sub-pathway: 5-amino-1-(5-phospho-D-ribosyl)imidazole from N(2)-formyl-N(1)-(5-phospho-D-ribosyl)glycinamide
Step 1 of 2: phosphoribosylformylglycinamidine synthase (EC 6.3.5.3). Genes: purL (FAZ19_18340, A0A4U0GWR0)
  N(2)-formyl-N(1)-(5-phospho-beta-D-ribosyl)glycinamide + L-glutamine + ATP + H2O = 2-formamido-N(1)-(5-O-phospho-beta-D-ribosyl)acetamidine + L-glutamate + ADP + phosphate + H(+) [RHEA:17129]
Step 2 of 2: phosphoribosylformylglycinamidine cyclo-ligase (EC 6.3.3.1). Genes: FAZ19_08165 (A0A4U0H594)
  2-formamido-N(1)-(5-O-phospho-beta-D-ribosyl)acetamidine + ATP = 5-amino-1-(5-phospho-beta-D-ribosyl)imidazole + ADP + phosphate + H(+) [RHEA:23032]

Sub-pathway: 5-amino-1-(5-phospho-D-ribosyl)imidazole-4-carboxylate from 5-amino-1-(5-phospho-D-ribosyl)imidazole (N5-CAIR route)
Step 1 of 2: 5-(carboxyamino)imidazole ribonucleotide synthase (EC 6.3.4.18). Genes: purK (FAZ19_05030, A0A4U0HDA6)
  5-amino-1-(5-phospho-beta-D-ribosyl)imidazole + hydrogencarbonate + ATP = 5-carboxyamino-1-(5-phospho-D-ribosyl)imidazole + ADP + phosphate + 2 H(+) [RHEA:19317]
Step 2 of 2: 5-(carboxyamino)imidazole ribonucleotide mutase (EC 5.4.99.18). Genes: purE (FAZ19_05035, A0A4U0H9N1)
  5-carboxyamino-1-(5-phospho-D-ribosyl)imidazole + H(+) = 5-amino-1-(5-phospho-D-ribosyl)imidazole-4-carboxylate [RHEA:13193]

Sub-pathway: 5-amino-1-(5-phospho-D-ribosyl)imidazole-4-carboxamide from 5-amino-1-(5-phospho-D-ribosyl)imidazole-4-carboxylate
Step 1 of 2: phosphoribosylaminoimidazolesuccinocarboxamide synthase (EC 6.3.2.6). Genes: purC (FAZ19_14380, A0A4U0GZ56)
  5-amino-1-(5-phospho-D-ribosyl)imidazole-4-carboxylate + L-aspartate + ATP = (2S)-2-[5-amino-1-(5-phospho-beta-D-ribosyl)imidazole-4-carboxamido]succinate + ADP + phosphate + 2 H(+) [RHEA:22628]
Step 2 of 2: adenylosuccinate lyase (EC 4.3.2.2). Genes: purB (FAZ19_07855, A0A4U0H5A7)
  N(6)-(1,2-dicarboxyethyl)-AMP = fumarate + AMP [RHEA:16853]
  (2S)-2-[5-amino-1-(5-phospho-beta-D-ribosyl)imidazole-4-carboxamido]succinate = 5-amino-1-(5-phospho-beta-D-ribosyl)imidazole-4-carboxamide + fumarate [RHEA:23920]

Sub-pathway: formate from 10-formyl-5,6,7,8-tetrahydrofolate
Step 1 of 1: formyltetrahydrofolate deformylase (EC 3.5.1.10). Genes: purU (FAZ19_05490, A0A4U0HA65)
  (6R)-10-formyltetrahydrofolate + H2O = (6S)-5,6,7,8-tetrahydrofolate + formate + H(+) [RHEA:19833]

Pathway: IMP biosynthesis via de novo pathway (purine metabolism) in Sphingobacterium alkalisoli.
